One subsystem of iTO977_v1.00_raven (YeastsModels), a genome-scale metabolic model of Saccharomyces cerevisiae S288C: 6 reactions.

1. Mannose-6-phosphate isomerase, EC 5.3.1.8
   D-mannose 6-phosphate <-> beta-D-fructofuranose 6-phosphate  (cytoplasm)

2. 6-phosphofructo-2-kinase 1, EC 2.7.1.105
   ATP + beta-D-fructofuranose 6-phosphate -> ADP + D-fructose 2,6-bisphosphate  (cytoplasm)

3. Fructose-2,6-bisphosphatase, EC 3.1.3.46
   D-fructose 2,6-bisphosphate -> beta-D-fructofuranose 6-phosphate + phosphate  (cytoplasm)

4. Phosphomannomutase, EC 5.4.2.8
   D-mannose 6-phosphate <-> D-mannose 1-phosphate  (cytoplasm)

5. Mannose-1-phosphate guanyltransferase, EC 2.7.7.13
   D-mannose 1-phosphate + GTP -> GDP-mannose + diphosphate  (cytoplasm)

6. 1-phosphofructokinase (fructose 1-phosphate kinase), EC 2.7.1.56
   ATP + D-fructose 1-phosphate -> ADP + beta-D-fructofuranose 1,6-bisphosphate  (cytoplasm)

Subsystem: Fructose and mannose metabolism